A KEGG organism pathway
Organism: Polynucleobacter duraquae (Prokaryotes > Bacteria > Betaproteobacteria > Polynucleobacter)
Genes are placed on KEGG's reference pathway by orthology. The organism may not use every step.

Reaction sequence 1
(1) Oxaloacetate => Phosphoenolpyruvate. GTP + Oxaloacetate <=> GDP + Phosphoenolpyruvate + CO2 (R00431, EC 4.1.1.32). Catalysed by phosphoenolpyruvate carboxykinase (GTP): CL55_00020550. Alternatively: ITP + Oxaloacetate <=> IDP + Phosphoenolpyruvate + CO2 (R00726, EC 4.1.1.32). Catalysed by phosphoenolpyruvate carboxykinase (GTP): CL55_00020550.
(2) Phosphoenolpyruvate <=> 2-Phospho-D-glycerate. 2-Phospho-D-glycerate <=> Phosphoenolpyruvate + H2O (R00658, EC 4.2.1.11). Catalysed by enolase 1/2/3: CL55_00010500.
(3) 2-Phospho-D-glycerate <=> 3-Phospho-D-glycerate (R01518, EC 5.4.2.11). Catalysed by 2,3-bisphosphoglycerate-dependent phosphoglycerate mutase: CL55_00019330; 2,3-bisphosphoglycerate-dependent phosphoglycerate mutase: CL55_00020240.
(4) 3-Phospho-D-glycerate <=> 3-Phospho-D-glyceroyl phosphate. ATP + 3-Phospho-D-glycerate <=> ADP + 3-Phospho-D-glyceroyl phosphate (R01512, EC 2.7.2.3). Catalysed by phosphoglycerate kinase: CL55_00017990.
(5) 3-Phospho-D-glyceroyl phosphate <=> D-Glyceraldehyde 3-phosphate. D-Glyceraldehyde 3-phosphate + Orthophosphate + NAD+ <=> 3-Phospho-D-glyceroyl phosphate + NADH + H+ (R01061, EC 1.2.1.12). Catalysed by glyceraldehyde 3-phosphate dehydrogenase (phosphorylating): CL55_00002330.
(6) D-Glyceraldehyde 3-phosphate <=> Glycerone phosphate (R01015, EC 5.3.1.1). Catalysed by triosephosphate isomerase (TIM): CL55_00007530.
(7) Glycerone phosphate + D-Glyceraldehyde 3-phosphate <=> D-Fructose 1,6-bisphosphate. D-Fructose 1,6-bisphosphate <=> Glycerone phosphate + D-Glyceraldehyde 3-phosphate (R01068, EC 4.1.2.13). Catalysed by fructose-bisphosphate aldolase, class II: CL55_00017970.
(8) D-Fructose 1,6-bisphosphate => D-Fructose 6-phosphate. D-Fructose 1,6-bisphosphate + H2O <=> D-Fructose 6-phosphate + Orthophosphate (R00762, EC 3.1.3.11). Catalysed by fructose-1,6-bisphosphatase I: CL55_00005770.

Reaction sequence 2
(1) Pyruvate + Thiamin diphosphate => 2-(alpha-Hydroxyethyl)thiamine diphosphate. Pyruvate + Thiamin diphosphate <=> 2-(alpha-Hydroxyethyl)thiamine diphosphate + CO2 (R00014, EC 1.2.4.1). Catalysed by pyruvate dehydrogenase E1 component: CL55_00011480.
(2) 2-(alpha-Hydroxyethyl)thiamine diphosphate + Enzyme N6-(lipoyl)lysine <=> [Dihydrolipoyllysine-residue acetyltransferase] S-acetyldihydrolipoyllysine + Thiamin diphosphate (R03270, EC 1.2.4.1). Catalysed by pyruvate dehydrogenase E1 component: CL55_00011480.
(3) [Dihydrolipoyllysine-residue acetyltransferase] S-acetyldihydrolipoyllysine <=> Acetyl-CoA + Enzyme N6-(dihydrolipoyl)lysine. Acetyl-CoA + Enzyme N6-(dihydrolipoyl)lysine <=> CoA + [Dihydrolipoyllysine-residue acetyltransferase] S-acetyldihydrolipoyllysine (R02569, EC 2.3.1.12). Catalysed by pyruvate dehydrogenase E2 component (dihydrolipoyllysine-residue acetyltransferase): CL55_00011470.
Alternative to steps 1-3: Pyruvate => Acetyl-CoA. Pyruvate + CoA + NAD+ <=> Acetyl-CoA + CO2 + NADH + H+ (R00209, EC 1.2.1.104). Catalysed by pyruvate dehydrogenase E1 component: CL55_00011480; dihydrolipoyl dehydrogenase: CL55_00009590, CL55_00011460; pyruvate dehydrogenase E2 component (dihydrolipoyllysine-residue acetyltransferase): CL55_00011470.
(4) Enzyme N6-(dihydrolipoyl)lysine <=> Enzyme N6-(lipoyl)lysine. Enzyme N6-(dihydrolipoyl)lysine + NAD+ <=> Enzyme N6-(lipoyl)lysine + NADH + H+ (R07618, EC 1.8.1.4). Catalysed by dihydrolipoyl dehydrogenase: CL55_00009590, CL55_00011460.

Reaction sequence 3 (genes listed for only part of it)
(1) alpha-D-Glucose => alpha-D-Glucose 6-phosphate. Reaction R01786 or R02189 or R09085. No gene is listed for this step.
(2) alpha-D-Glucose 6-phosphate <=> D-Fructose 6-phosphate (R13199, EC 5.3.1.9). Catalysed by glucose-6-phosphate isomerase: CL55_00007130.
(3) D-Fructose 6-phosphate => D-Fructose 1,6-bisphosphate. Reaction R00756 or R05805. No gene is listed for this step.
(4) D-Fructose 1,6-bisphosphate <=> Glycerone phosphate + D-Glyceraldehyde 3-phosphate. Reaction R01068 (CL55_00017970), as in step 7 of reaction sequence 1.
(5) Glycerone phosphate <=> D-Glyceraldehyde 3-phosphate. Reaction R01015 (CL55_00007530), as in step 6 of reaction sequence 1.
(6) D-Glyceraldehyde 3-phosphate <=> 3-Phospho-D-glyceroyl phosphate. Reaction R01061 (CL55_00002330), as in step 5 of reaction sequence 1.
(7) 3-Phospho-D-glyceroyl phosphate <=> 3-Phospho-D-glycerate. Reaction R01512 (CL55_00017990), as in step 4 of reaction sequence 1.
(8) 3-Phospho-D-glycerate <=> 2-Phospho-D-glycerate. Reaction R01518 (CL55_00019330, CL55_00020240), as in step 3 of reaction sequence 1.
(9) 2-Phospho-D-glycerate <=> Phosphoenolpyruvate. Reaction R00658 (CL55_00010500), as in step 2 of reaction sequence 1.
(10) Phosphoenolpyruvate => Pyruvate. ATP + Pyruvate <=> ADP + Phosphoenolpyruvate (R00200, EC 2.7.1.40). Catalysed by pyruvate kinase: CL55_00017980.

Further reactions
alpha-D-Glucose 6-phosphate <=> beta-D-Glucose 6-phosphate (R02739, EC 5.3.1.9). Catalysed by glucose-6-phosphate isomerase: CL55_00007130.
alpha-D-Glucose 6-phosphate <=> beta-D-Fructose 6-phosphate (R02740, EC 5.3.1.9). Catalysed by glucose-6-phosphate isomerase: CL55_00007130.
Pyruvate <=> Phosphoenolpyruvate. ATP + Pyruvate + H2O <=> AMP + Phosphoenolpyruvate + Orthophosphate (R00199, EC 2.7.9.2). Catalysed by pyruvate, water dikinase: CL55_00013920.
Acetate => Acetyl-CoA. ATP + Acetate + CoA <=> AMP + Diphosphate + Acetyl-CoA (R00235, EC 6.2.1.1). Catalysed by acetyl-CoA synthetase: CL55_00007020.
D-Glucose 1-phosphate <=> alpha-D-Glucose 6-phosphate (R00959, EC 5.4.2.2). Catalysed by phosphomannomutase / phosphoglucomutase: CL55_00007120.

Name of this pathway: Glycolysis / Gluconeogenesis - Polynucleobacter duraquae
KEGG pathway pdq00010
Class: Metabolism > Carbohydrate metabolism

Modules complete in this genome
Glycolysis, core module involving three-carbon compounds (M00002)
Gluconeogenesis, oxaloacetate => fructose-6P (M00003)
Pyruvate oxidation, pyruvate => acetyl-CoA (M00307)
